Organism: Streptococcus penaeicida. Proteins placed by automatic annotation (unreviewed entries).

Sub-pathway: sn-glycerol 3-phosphate from glycerol
Step 1 of 1: glycerol kinase (EC 2.7.1.30). Genes: glpK (AT575_01305, A0A2N8LE52)
  glycerol + ATP = sn-glycerol 3-phosphate + ADP + H(+) [RHEA:21644]

Pathway: glycerol degradation via glycerol kinase pathway (polyol metabolism) in Streptococcus penaeicida.
